S-adenosyl-L-methionine biosynthesis in Fructilactobacillus sanfranciscensis TMW 1.1304

Class: Amino-acid biosynthesis. Proteins placed by automatic annotation (unreviewed entries).

Sub-pathway: S-adenosyl-L-methionine from L-methionine
Step 1 of 1: methionine adenosyltransferase (EC 2.5.1.6). Genes: metK (LSA_08520, G2KVL4)
  L-methionine + ATP + H2O = S-adenosyl-L-methionine + phosphate + diphosphate [RHEA:21080]
